Regulon: 29912.t000252 targets
Species: Ricinus communis
Database: PlantRegMap
Method: promoter motif matches that lie in conserved elements or pass the FunTFBS conservation filter

Targets with a functional binding site (FunTFBS) (8):
28670.t000004, 28822.t000001, 29688.t000007, 29742.t000064, 29751.t000060, 29816.t000025, 29832.t000005, 30128.t000271

Targets with a motif in a conserved element (68):
28725.t000004 29739.t000018 29908.t000070 30169.t000035 29805.t000002 29933.t000048 29596.t000033 30055.t000102 29751.t000117 30190.t000442 30032.t000024 29864.t000060 29852.t000002 29728.t000036 29728.t000032 29912.t000275 29889.t000130 29790.t000037 29889.t000118 30190.t000390 30170.t000116 29742.t000062 30190.t000194 29929.t000300 29930.t000018
29887.t000006 30131.t000163 29827.t000138 29929.t000156 29801.t000129 27893.t000010 30143.t000024 30190.t000231 29908.t000199 29983.t000129 29841.t000126 29889.t000106 29912.t000185 30225.t000014 29654.t000013 30128.t000243 28333.t000013 29597.t000011 30133.t000003 30169.t000111 28582.t000012 29647.t000057 28830.t000005 29912.t000159 30084.t000006
29929.t000007 30055.t000044 28152.t000039 29912.t000158 30170.t000732 29848.t000042 30101.t000002 29844.t000134 30190.t000392 29713.t000005 29933.t000032 29308.t000009 30147.t000211 29603.t000004 29848.t000078 30131.t000159 29732.t000013 30169.t000203
